Pathway: Sphingolipid metabolism - Streptomyces camelliae
KEGG pathway scaj00600
Organism: Streptomyces camelliae (Prokaryotes > Bacteria > Actinomycetota > Streptomyces)
Genes are placed on KEGG's reference pathway by orthology. The organism may not use every step.
Class: Metabolism > Lipid metabolism

[Reactions]
- Digalactosylceramide => Galactosylceramide. Digalactosylceramide + H2O <=> Galactosylceramide + D-Galactose (R04019, EC 3.2.1.22). Catalysed by alpha-galactosidase: O1G22_00290, O1G22_01060, O1G22_06885, O1G22_11440, O1G22_36810.
- Lactosylceramide => Glucosylceramide. Lactosylceramide + H2O <=> Glucosylceramide + D-Galactose (R03355, EC 3.2.1.23). Catalysed by beta-galactosidase: O1G22_05425, O1G22_07360, O1G22_09485.
- Gangliotriaosylceramide-II3 sulfate => Lactosylceramide sulfate. Gangliotriaosylceramide-II3 sulfate + H2O <=> Lactosylceramide sulfate + N-Acetyl-D-galactosamine (R12963, EC 3.2.1.52). Catalysed by hexosaminidase: O1G22_16190, O1G22_25845, O1G22_26790.
- GM4 => Galactosylceramide. Galactosylceramide + N-Acetylneuraminate <=> GM4 + H2O (R04018, EC 3.2.1.18). Catalysed by sialidase-1: O1G22_07885, O1G22_28455.
- Globoside => alpha-D-Galactosyl-(1->4)-beta-D-galactosyl-(1->4)-beta-D-glucosyl-(1<->1)-ceramide. alpha-D-Galactosyl-(1->4)-beta-D-galactosyl-(1->4)-beta-D-glucosyl-(1<->1)-ceramide + N-Acetyl-D-galactosamine <=> Globoside + H2O (R04184, EC 3.2.1.52). Catalysed by hexosaminidase: O1G22_16190, O1G22_25845, O1G22_26790.
- alpha-D-Galactosyl-(1->4)-beta-D-galactosyl-(1->4)-beta-D-glucosyl-(1<->1)-ceramide => Lactosylceramide. alpha-D-Galactosyl-(1->4)-beta-D-galactosyl-(1->4)-beta-D-glucosyl-(1<->1)-ceramide + H2O <=> D-Galactose + Lactosylceramide (R03618, EC 3.2.1.22). Catalysed by alpha-galactosidase: O1G22_00290, O1G22_01060, O1G22_06885, O1G22_11440, O1G22_36810.
- N-Acetyl-D-galactosaminyl-(N-acetylneuraminyl)-D-galactosyl-D-glucosylceramide => GM3. N-Acetyl-D-galactosaminyl-(N-acetylneuraminyl)-D-galactosyl-D-glucosylceramide + H2O <=> GM3 + N-Acetyl-D-galactosamine (R04586, EC 3.2.1.52). Catalysed by hexosaminidase: O1G22_16190, O1G22_25845, O1G22_26790.
- GM3 => Lactosylceramide. Lactosylceramide + N-Acetylneuraminate <=> GM3 + H2O (R03491, EC 3.2.1.18). Catalysed by sialidase-1: O1G22_07885, O1G22_28455.
- GA2 => Lactosylceramide. GA2 + H2O <=> Lactosylceramide + N-Acetyl-D-galactosamine (R03492, EC 3.2.1.52). Catalysed by hexosaminidase: O1G22_16190, O1G22_25845, O1G22_26790.
